D-glycero-D-manno-heptose 7-phosphate biosynthesis in Kiloniella litopenaei

Class: Carbohydrate biosynthesis. Proteins placed by automatic annotation (unreviewed entries).

Sub-pathway: D-glycero-alpha-D-manno-heptose 7-phosphate and D-glycero-beta-D-manno-heptose 7-phosphate from sedoheptulose 7-phosphate
Step 1 of 1: D-sedoheptulose-7-phosphate isomerase (EC 5.3.1.28). Genes: gmhA (WH95_14265, A0A0M2R2N9)
  2 D-sedoheptulose 7-phosphate = D-glycero-alpha-D-manno-heptose 7-phosphate + D-glycero-beta-D-manno-heptose 7-phosphate [RHEA:27489]
